Organism: Gordonia humi. Proteins placed by automatic annotation (unreviewed entries).

Sub-pathway: D-glyceraldehyde 3-phosphate and acetaldehyde from 2-deoxy-alpha-D-ribose 1-phosphate
Step 2 of 2: deoxyribose-phosphate aldolase (EC 4.1.2.4). Genes: deoC (BKA16_004390, A0A840F5Z0)
  2-deoxy-D-ribose 5-phosphate = D-glyceraldehyde 3-phosphate + acetaldehyde [RHEA:12821]

Pathway: 2-deoxy-D-ribose 1-phosphate degradation (carbohydrate degradation) in Gordonia humi.
